L-threonine degradation via oxydo-reductase pathway in Dorea longicatena

Class: Amino-acid degradation. Proteins placed by automatic annotation (unreviewed entries).

Sub-pathway: glycine from L-threonine
Step 1 of 2: L-threonine 3-dehydrogenase (EC 1.1.1.103). Genes: tdh (DW265_04370, A0A414SZK4)
  L-threonine + NAD(+) = (2S)-2-amino-3-oxobutanoate + NADH + H(+) [RHEA:13161]
Step 2 of 2: glycine C-acetyltransferase (EC 2.3.1.29). Genes: kbl (DW265_04365, A0A414S2B7)
  glycine + acetyl-CoA = (2S)-2-amino-3-oxobutanoate + CoA [RHEA:20736]
